Organism: Cryptococcus amylolentus CBS 6039. Proteins placed by automatic annotation (unreviewed entries).

Sub-pathway: IMP from 5-formamido-1-(5-phospho-D-ribosyl)imidazole-4-carboxamide
Step 1 of 1: IMP cyclohydrolase (EC 3.5.4.10); phosphoribosylaminoimidazolecarboxamide formyltransferase (EC 2.1.2.3). Genes: L202_01004 (A0A1E3I2J1)
  IMP + H2O = 5-formamido-1-(5-phospho-D-ribosyl)imidazole-4-carboxamide [RHEA:18445]
  (6R)-10-formyltetrahydrofolate + 5-amino-1-(5-phospho-beta-D-ribosyl)imidazole-4-carboxamide = 5-formamido-1-(5-phospho-D-ribosyl)imidazole-4-carboxamide + (6S)-5,6,7,8-tetrahydrofolate [RHEA:22192]

Sub-pathway: N(1)-(5-phospho-D-ribosyl)glycinamide from 5-phospho-alpha-D-ribose 1-diphosphate
Step 1 of 2: amidophosphoribosyltransferase (EC 2.4.2.14). Genes: L202_00125 (A0A1E3I5Z2)
  5-phospho-beta-D-ribosylamine + L-glutamate + diphosphate = 5-phospho-alpha-D-ribose 1-diphosphate + L-glutamine + H2O [RHEA:14905]

Sub-pathway: N(2)-formyl-N(1)-(5-phospho-D-ribosyl)glycinamide from N(1)-(5-phospho-D-ribosyl)glycinamide (10-formyl THF route)
Step 1 of 1: phosphoribosylglycinamide formyltransferase 1 (EC 2.1.2.2). Genes: L202_00342 (A0A1E3I731)
  N(1)-(5-phospho-beta-D-ribosyl)glycinamide + (6R)-10-formyltetrahydrofolate = N(2)-formyl-N(1)-(5-phospho-beta-D-ribosyl)glycinamide + (6S)-5,6,7,8-tetrahydrofolate + H(+) [RHEA:15053]

Sub-pathway: 5-amino-1-(5-phospho-D-ribosyl)imidazole from N(2)-formyl-N(1)-(5-phospho-D-ribosyl)glycinamide
Step 1 of 2: phosphoribosylformylglycinamidine synthase (EC 6.3.5.3). Genes: L202_01974 (A0A1E3HZ61)
  N(2)-formyl-N(1)-(5-phospho-beta-D-ribosyl)glycinamide + L-glutamine + ATP + H2O = 2-formamido-N(1)-(5-O-phospho-beta-D-ribosyl)acetamidine + L-glutamate + ADP + phosphate + H(+) [RHEA:17129]
Step 2 of 2: phosphoribosylformylglycinamidine cyclo-ligase (EC 6.3.3.1); phosphoribosylamine--glycine ligase (EC 6.3.4.13). Genes: L202_07583 (A0A1E3HCR0)
  2-formamido-N(1)-(5-O-phospho-beta-D-ribosyl)acetamidine + ATP = 5-amino-1-(5-phospho-beta-D-ribosyl)imidazole + ADP + phosphate + H(+) [RHEA:23032]
  5-phospho-beta-D-ribosylamine + glycine + ATP = N(1)-(5-phospho-beta-D-ribosyl)glycinamide + ADP + phosphate + H(+) [RHEA:17453]

Sub-pathway: 5-amino-1-(5-phospho-D-ribosyl)imidazole-4-carboxylate from 5-amino-1-(5-phospho-D-ribosyl)imidazole (carboxylase route)
Step 1 of 1: phosphoribosylaminoimidazole carboxylase (EC 4.1.1.21). Genes: L202_04237 (A0A1E3HSJ4)
  5-amino-1-(5-phospho-D-ribosyl)imidazole-4-carboxylate + H(+) = 5-amino-1-(5-phospho-beta-D-ribosyl)imidazole + CO2 [RHEA:10792]

Sub-pathway: 5-amino-1-(5-phospho-D-ribosyl)imidazole-4-carboxamide from 5-amino-1-(5-phospho-D-ribosyl)imidazole-4-carboxylate
Step 2 of 2: adenylosuccinate lyase (EC 4.3.2.2). Genes: L202_08354 (A0A1E3H9D9)
  (2S)-2-[5-amino-1-(5-phospho-beta-D-ribosyl)imidazole-4-carboxamido]succinate = 5-amino-1-(5-phospho-beta-D-ribosyl)imidazole-4-carboxamide + fumarate [RHEA:23920]
  N(6)-(1,2-dicarboxyethyl)-AMP = fumarate + AMP [RHEA:16853]

Not placed at a step:
Member: tyrosine--tRNA ligase (EC 6.1.1.1). Genes: L202_03655 (A0A1E3HTP7)
  tRNA(Tyr) + L-tyrosine + ATP = L-tyrosyl-tRNA(Tyr) + AMP + diphosphate + H(+) [RHEA:10220]

Pathway: IMP biosynthesis via de novo pathway (purine metabolism) in Cryptococcus amylolentus CBS 6039.
